A KEGG organism pathway
Organism: Herbaspirillum seropedicae SmR1 (Prokaryotes > Bacteria > Betaproteobacteria > Herbaspirillum)
Genes are placed on KEGG's reference pathway by orthology. The organism may not use every step.

[Interactions and regulation (reference wiring, genes placed by orthology)]
Sulfate/Thiosulfate is linked to the complex of cysA + cysW + cysU (relation type not given).
Orthophosphate is linked to the complex of pstB + pstA + pstC + pstS (relation type not given).
Nitrate/Nitrite/Cyanate is linked to the complex of nasD + nasE + nasF (relation type not given).
L-Glutamine is linked to the complex of glnQ + glnP + glnH (relation type not given).
Orthophosphoric monoester is linked to the complex of Hsero_4729 [phnC] + Hsero_4727 [phnE]/Hsero_4728 [phnE] + Hsero_4730 [phnD] (relation type not given).
Taurine is linked to the complex of tauB + tauC + tauA (relation type not given).
Alkanesulfonate is linked to the complex of ssuB/tauB + ssuC/tauC/Hsero_0650 [ssuC] + ssuA group (ssuA, tauA, Hsero_0651 [ssuA], Hsero_0649 [ssuA], Hsero_4588 [ssuA]) (relation type not given).
L-Glutamate/L-Aspartate is linked to the complex of gltL + gltJ + gltK + hisJ/Hsero_3857 [gltI] (relation type not given).
Fe3+ is linked to the complex of potA/Hsero_2232 [afuC] + thiP/Hsero_3312 [afuB]/Hsero_2231 [afuB] + afuA/Hsero_1892 [afuA]/Hsero_2230 [afuA] (relation type not given).
Molybdate is linked to the complex of modC1/modC + modB1/modB + modA1/modA/Hsero_1459 [modA] (relation type not given).
L-Cystine is linked to the complex of Hsero_2156 [tcyB] + Hsero_2157 [tcyA] (relation type not given).
Lipoprotein is linked to the complex of lolD + lolE (relation type not given).
Lipopolysaccharide is linked to the complex of Hsero_3972 [lptB] + Hsero_3107 [lptG] + Hsero_3108 [lptF] (relation type not given).
Maltose/Maltodextrin is linked to Hsero_0274 [malK] group (Hsero_0274 [malK], Hsero_0444 [malK], Hsero_4553 [msmX], Hsero_3397 [msmX], Hsero_3337 [msmX]) (relation type not given).
Betaine/Choline/L-Proline is linked to the complex of opuA + opuBB1/opuBB2 + opuBC (relation type not given).
Galactose oligosaccharide/Cyclomaltodextrin/Maltodextrin is linked to Hsero_0274 [malK] group (relation type not given).
L-Valine/L-Leucine/L-Isoleucine is linked to the complex of livF group (livF, Hsero_1352 [livF], Hsero_2562 [livF], Hsero_3657 [livF], Hsero_2935 [livF], Hsero_4014 [livF], Hsero_4795 [livF]) + livG group (livG, livGM, Hsero_4013 [livG], Hsero_1351 [livG], Hsero_2934 [livG], Hsero_3658 [livG], Hsero_4796 [livG], Hsero_2566 [livG]) + livM group (livM, Hsero_2564 [livM], Hsero_3659 [livM], Hsero_2933 [livM], Hsero_4792 [livM]) + livH group (livH, Hsero_2932 [livH], Hsero_3660 [livH], Hsero_4012 [livH], Hsero_4793 [livH], Hsero_2565 [livH], Hsero_1350 [livH]) + livK group (livK, livJ, Hsero_0955 [livK], Hsero_0148 [livK], Hsero_2931 [livK], Hsero_4005 [livK], Hsero_3661 [livK], Hsero_4011 [livK], Hsero_3068 [livK], Hsero_4174 [livK], Hsero_2563 [livK], Hsero_1349 [livK], Hsero_3035 [livK], Hsero_4122 [livK], Hsero_1628 [livK], Hsero_4794 [livK]) (relation type not given).
Melibiose/Raffinose/Isomaltotriose is linked to the complex of Hsero_4553 [msmX]/Hsero_3397 [msmX]/Hsero_3337 [msmX] + Hsero_4552 [msmG] + Hsero_4551 [msmF] + Hsero_4550 [msmE] (relation type not given).
Mannitol/D-Sorbitol is linked to the complex of Hsero_0274 [malK] group + Hsero_0442 [smoG] + Hsero_0441 [smoF] + Hsero_0440 [smoE] (relation type not given).
D-Methionine is linked to the complex of Hsero_0994 [metN]/Hsero_2323 [metN]/Hsero_1560 [metN] + Hsero_0993 [metI]/Hsero_2324 [metI]/Hsero_1559 [metI] + nlpA group (nlpA, Hsero_0992 [metQ], Hsero_2322 [metQ], Hsero_1558 [metQ], Hsero_4753 [metQ]) (relation type not given).
Urea is linked to the complex of urtE/Hsero_2631 [urtE] + urtD/Hsero_2632 [urtD] + urtC/Hsero_2633 [urtC] + urtB/Hsero_2634 [urtB] + urtA/Hsero_2635 [urtA] (relation type not given).
Sucrose/Maltose/alpha,alpha-Trehalose is linked to Hsero_4553 [msmX]/Hsero_3397 [msmX]/Hsero_3337 [msmX] (relation type not given).
alpha,alpha-Trehalose/Maltose is linked to Hsero_0274 [malK]/Hsero_0444 [malK] (relation type not given).
Glutathione is linked to the complex of Hsero_1842 [gsiA] + dppC + dppB + ddpA (relation type not given).
Cellobiose is linked to Hsero_4553 [msmX]/Hsero_3397 [msmX]/Hsero_3337 [msmX] (relation type not given).
alpha-1,5-L-Arabinobiose/alpha-1,5-L-Arabinotriose/alpha-1,5-L-Arabinotetraose is linked to Hsero_4553 [msmX]/Hsero_3397 [msmX]/Hsero_3337 [msmX] (relation type not given).
Chitobiose is linked to Hsero_4553 [msmX]/Hsero_3397 [msmX]/Hsero_3337 [msmX] (relation type not given).
Phospholipid is linked to the complex of Hsero_2885 [mlaF]/Hsero_4079 [mlaF] + Hsero_2884 [mlaE]/Hsero_4078 [mlaE] + Hsero_4075 [mlaC] + Hsero_2886 [mlaD]/Hsero_4077 [mlaD] + Hsero_4074 [mlaB] (relation type not given).
D-Glucose/D-Mannose is linked to the complex of Hsero_4553 [msmX]/Hsero_3397 [msmX]/Hsero_3337 [msmX] + Hsero_4549 [gtsA] (relation type not given).
Adenosine/Inosine/Uridine is linked to the complex of Hsero_4267 [bmpA]/Hsero_1412 [bmpA] + Hsero_1411 [nupC]/Hsero_4266 [nupC] + Hsero_4264 [nupA]/Hsero_1409 [nupA] + Hsero_4265 [nupB] (relation type not given).
D-Xylose is linked to the complex of xylG + xylH + xylF (relation type not given).
AI-2/D-Ribose/D-Xylose is linked to the complex of Hsero_4023 [rbsA] group (Hsero_4023 [rbsA], Hsero_0728 [rbsA], Hsero_1049 [rbsA], Hsero_1063 [rbsA], Hsero_2294 [rbsA]) + rbsC group (rbsC, Hsero_0729 [rbsC], Hsero_1050 [rbsC], Hsero_2295 [rbsC], Hsero_4021 [rbsC], Hsero_4022 [rbsC]) + Hsero_0727 [rbsB] group (Hsero_0727 [rbsB], Hsero_1051 [rbsB], Hsero_1062 [rbsB], Hsero_2293 [rbsB], Hsero_4024 [rbsB]) (relation type not given).
D-Galactofuranose is linked to the complex of Hsero_1033 [ytfQ] + Hsero_1034 [ytfR] + Hsero_1036 [ytfT]/Hsero_1035 [ytfT] (relation type not given).
D-Rhamnose is linked to the complex of Hsero_4446 [rhaT] + Hsero_4444 [rhaQ] + Hsero_4445 [rhaP] + Hsero_4447 [rhaS] (relation type not given).
sn-Glycerol 3-phosphate is linked to the complex of upgC/Hsero_3086 [ugpC] + ugpE/Hsero_3089 [ugpE] + ugpA/Hsero_3088 [ugpA] + ugpB/Hsero_3087 [ugpB] (relation type not given).
Glycerol is linked to the complex of Hsero_0967 [glpS] + Hsero_0970 [glpQ] + Hsero_0969 [glpP] + Hsero_0972 [glpV] + Hsero_0968 [glpT] (relation type not given).

[Genes]
sbp (Hsero_1646): ABC-type sulfate transport system, periplasmic component protein [K23163]
cysU (Hsero_1655): ABC-type sulfate transport system, permease component protein [K02046]
cysW (Hsero_1656): ABC-type sulfate transport system, permease component protein [K02047]
cysA (Hsero_1657): ABC-type sulfate/molybdate transport system, ATPase component protein [K02045; EC 7.3.2.3]
nasF (Hsero_1207): ABC-type nitrate transporter, periplasmic component protein [K15576]
nasE (Hsero_1208): ABC-type nitrate transporter, permease component protein [K15577]
nasD (Hsero_1209): ABC-type nitrate transporter, ATPase component protein [K15578; EC 7.3.2.4]
tauA (Hsero_2331): ABC-type taurine transport system, periplasmic protein [K15551]
tauC (Hsero_2329): ABC-type taurine transport system, permease component protein [K15552]
tauB (Hsero_2330): ABC-type taurine transport system, ATPase component protein [K10831; EC 7.6.2.7]
Hsero_0651: ABC-type nitrate/sulfonate/bicarbonate transport system, periplasmic component protein [K15553]
ssuA (Hsero_1586): ABC-type alkanesulfonates transport system, periplasmic component protein [K15553]
ssuA (Hsero_1648): ABC-type alkanesulfonates transport system, periplasmic component protein [K15553]
Hsero_0649: ABC-type nitrate/sulfonate/bicarbonate transport system, periplasmic component protein [K15553]
Hsero_4588: ABC-type nitrate/sulfonate/bicarbonate transport system, periplasmic component protein [K15553]
tauA (Hsero_3389): ABC-type nitrate/sulfonate/bicarbonate transport systems, periplasmic component protein [K15553]
tauA (Hsero_2524): ABC-type nitrate/sulfonate/bicarbonate transport system, periplasmic component protein [K15553]
tauA (Hsero_3676): ABC-type nitrate/sulfonate/bicarbonate transport system, periplasmic component protein [K15553]
tauA (Hsero_3390): ABC-type nitrate/sulfonate/bicarbonate transport system, periplasmic component protein [K15553]
tauA (Hsero_0057): ABC-type nitrate/sulfonate/bicarbonate transport system, periplasmic component protein [K15553]
ssuC (Hsero_1650): ABC-type alkanesulfonates transport system, permease component protein [K15554]
Hsero_0650: ABC-type nitrate/sulfonate/bicarbonate transport system, permease component protein [K15554]
tauC (Hsero_2525): ABC-type nitrate/sulfonate/bicarbonate transport system, permease component protein [K15554]
tauC (Hsero_3674): ABC-type nitrate/sulfonate/bicarbonate transport system, permease component protein [K15554]
tauC (Hsero_0055): ABC-type nitrate/sulfonate/bicarbonate transport system, permease component protein [K15554]
tauC (Hsero_3387): ABC-type nitrate/sulfonate/bicarbonate transport system, permease component protein [K15554]
ssuB (Hsero_1651): ABC-type alkanesulfonates transport system, ATPase component protein [K15555; EC 7.6.2.14]
tauB (Hsero_2526): ABC-type nitrate/sulfonate/bicarbonate transport system, ATPase component protein [K15555; EC 7.6.2.14]
tauB (Hsero_0056): ABC-type nitrate/sulfonate/bicarbonate transport system, ATPase component protein [K15555; EC 7.6.2.14]
tauB (Hsero_3388): ABC-type nitrate/sulfonate/bicarbonate transport system, ATPase component protein [K15555; EC 7.6.2.14]
tauB (Hsero_3675): ABC-type nitrate/sulfonate/bicarbonate transport system, ATPase component protein [K15555; EC 7.6.2.14]
modA1 (Hsero_2117): ABC-type molybdate transport system, periplasmic component protein [K02020]
modA (Hsero_2843): ABC-type molybdate transport system, periplasmic component protein [K02020]
Hsero_1459: solute binding periplasmic protein [K02020]
modB1 (Hsero_2116): ABC-type molybdate transport system, permease component protein [K02018]
modB (Hsero_2842): ABC-type molybdate transport system, permease component protein [K02018]
modC1 (Hsero_2115): ABC-type sulfate/molybdate transport systems, ATPase component protein [K02017; EC 7.3.2.5]
modC (Hsero_2841): ABC-type molybdate transport system, ATPase component protein [K02017; EC 7.3.2.5]
afuA (Hsero_4534): ABC-type Fe3+ transport system, periplasmic protein [K02012]
Hsero_1892: ABC-type Fe3+ transport system, periplasmic component protein [K02012]
Hsero_2230: ABC-type Fe3+ transport system, periplasmic component protein [K02012]
thiP (Hsero_4533): ABC-type Fe3+ transport system, permease component protein [K02011]
Hsero_3312: ABC-type Fe3+ transport system, permease component protein [K02011]
Hsero_2231: ABC-type Fe3+ transport system, permease component protein [K02011]
potA (Hsero_3313): ABC-type spermidine/putrescine transport system, ATPase component protein [K02010; EC 7.2.2.7]
Hsero_2232: ABC-type transport system, ATPase component protein [K02010; EC 7.2.2.7]
potA (Hsero_4532): ABC-type spermidine/putrescine transport systems, ATPase component protein [K02010; EC 7.2.2.7]
opuBC (Hsero_1714): ABC-type proline/glycine betaine transport system, periplasmic binding component protein [K05845]
opuBB1 (Hsero_1713): ABC-type proline/glycine betaine transport system, permease component protein [K05846]
opuBB2 (Hsero_1715): ABC-type proline/glycine betaine transport systems, permease component protein [K05846]
opuA (Hsero_1716): ABC-type proline/glycine betaine transport system, ATPase component protein [K05847; EC 7.6.2.9]
Hsero_0274: ABC-type maltose/maltodextrin transport system, ATPase component protein [K10111; EC 7.5.2.-]
Hsero_0444: ABC-type sugar transport system, ATPase component protein [K10111; EC 7.5.2.-]
Hsero_4553: ABC-type sugar transport system, ATPase component protein [K10112; EC 7.5.2.-]
Hsero_3397: ABC-type sugar transport system, ATPase component protein [K10112; EC 7.5.2.-]
Hsero_3337: ABC-type sugar transport systems, ATPase component protein [K10112; EC 7.5.2.-]
Hsero_4550: ABC-type sugar transport system, periplasmic component protein [K10117]
Hsero_4551: ABC-type sugar transport system, permease component protein [K10118]
Hsero_4552: ABC-type sugar transport system, permease component protein [K10119]
Hsero_0440: ABC-type sugar transport system, periplasmic component protein [K10227]
Hsero_0441: ABC-type sugar transport system, permease component protein [K10228]
Hsero_0442: ABC-type sugar transport system, permease component protein [K10229]
Hsero_1037: ABC-type sugar transport system, periplasmic component protein [K10546]
Hsero_1039: ABC-type sugar transport system, permease protein [K10547]
Hsero_1038: ABC-type sugar transport system, ATPase component protein [K10548; EC 7.5.2.-]
Hsero_4075: signal peptide protein [K07323]
Hsero_2886: ABC-type transport system involved in resistance to organic solvents, periplasmic component protein [K02067]
Hsero_4077: ABC-type transport system involved in resistance to organic solvents, periplasmic component protein [K02067]
Hsero_2884: ABC-type transport system involved in resistance to organic solvents, permease component protein [K02066]
Hsero_4078: ABC-type transport system involved in resistance to organic solvents, permease component protein [K02066]
Hsero_4074: conserved hypothetical protein [K07122]
Hsero_2885: ABC-type transport system involved in resistance to organic solvents, ATPase component protein [K02065]
Hsero_4079: ABC-type transport system involved in resistance to organic solvents, ATPase component protein [K02065]
Hsero_4267: ABC-type transport system, periplasmic component/surface lipoprotein [K07335]
Hsero_1412: ABC-type transport system, periplasmic component/surface lipoprotein protein [K07335]
Hsero_4265: ABC-type transport system, permease component protein [K23535]
Hsero_1411: ABC-type transport system, permease component protein [K23536]
Hsero_4266: ABC-type transport system, permease component protein [K23536]
Hsero_4264: ABC-type transport system, ATPase component protein [K23537]
Hsero_1409: ABC-type uncharacterized transport system, ATPase component protein [K23537]
Hsero_4549: ABC-type sugar transport system, periplasmic component protein [K17315]
Hsero_0727: ABC-type sugar transport system, periplasmic component protein [K10439]
Hsero_1051: ABC-type sugar transport system, periplasmic component protein [K10439]
Hsero_1062: ABC-type sugar transport system, periplasmic component protein [K10439]
Hsero_2293: ABC-type sugar transport system, periplasmic component protein [K10439]
Hsero_4024: ABC-type sugar transport system, periplasmic component protein [K10439]
Hsero_0729: ABC-type sugar transport system, permease component protein [K10440]
Hsero_1050: ABC-type sugar transport system, permease component protein [K10440]
rbsC (Hsero_1064): ABC-type ribose/xylose/arabinose/galactoside transport system, permease component protein [K10440]
Hsero_2295: ABC-type sugar transport system, permease component protein [K10440]
Hsero_4021: ABC-type sugar transport system, permease component protein [K10440]
Hsero_4022: ABC-type sugar transport system, permease component protein [K10440]
Hsero_4023: ABC-type sugar transport system, ATPase component protein [K10441; EC 7.5.2.7]
Hsero_0728: ABC-type sugar transport system, ATPase component protein [K10441; EC 7.5.2.7]
Hsero_1049: ABC-type sugar transport system, ATPase component protein [K10441; EC 7.5.2.7]
Hsero_1063: ABC-type sugar transport system, ATPase component protein [K10441; EC 7.5.2.7]
Hsero_2294: ABC-type sugar transport system, ATPase component protein [K10441; EC 7.5.2.7]
Hsero_2298: ABC-type sugar transport system, auxiliary component protein [K06726; EC 5.4.99.62]
Hsero_1033: ABC-type sugar transport system, periplasmic component protein [K23508]
Hsero_1036: ABC-type sugar transport system, permease component protein [K23509]
Hsero_1035: ABC-type sugar transport system, permease component protein [K23509]
Hsero_1034: ABC-type sugar transport system, ATPase component protein [K10820; EC 7.5.2.9]
xylF (Hsero_4494): ABC-type D-xylose transport system, periplasmic component protein [K10543]
xylH (Hsero_4496): ABC-type D-xylose transport system, permease component protein [K10544]
xylG (Hsero_4495): ABC-type D-xylose transport system, ATPase component protein [K10545; EC 7.5.2.10]
Hsero_4447: ABC-type sugar transport system, periplasmic component protein [K10559]
Hsero_4445: ABC-type sugar transport system, permease component protein [K10560]
Hsero_4444: ABC-type sugar transport system, permease component protein [K10561]
Hsero_4446: ABC-type sugar transport system, ATPase component protein [K10562; EC 7.5.2.-]
Hsero_0972: ABC-type sugar transport system, periplasmic component protein [K17321]
Hsero_0969: ABC-type sugar transport system, permease component protein [K17322]
Hsero_0970: ABC-type sugar transport system, permease component protein [K17323]
Hsero_0967: ABC-type sugar transport system, ATPase component protein [K17324]
Hsero_0968: ABC-type sugar transport system, ATPase component protein [K17325]
ugpB (Hsero_3795): ABC-type glycerol-3-phosphate transport system, periplasmic component protein [K05813]
Hsero_3087: ABC-type sugar transport system, periplasmic component protein [K05813]
ugpB (Hsero_2613): ABC-type glycerol-3-phosphate transport system, periplasmic component protein [K05813]
ugpA (Hsero_3794): ABC-type sn-glycerol-3-phosphate transport system, permease component protein [K05814]
Hsero_3088: ABC-type sugar transport systems, permease component protein [K05814]
ugpA (Hsero_2614): ABC-type glycerol-3-phosphate transport system, permease component protein [K05814]
ugpE (Hsero_3793): ABC-type sn-glycerol-3-phosphate transport system, permease component protein [K05815]
Hsero_3089: ABC-type sugar transport system, permease component protein [K05815]
ugpE (Hsero_2615): ABC-type glycerol-3-phosphate transport system, permease component protein [K05815]
upgC (Hsero_3792): ABC-type sn-glycerol-3-phosphate transport system, ATPase component protein [K05816; EC 7.6.2.10]
Hsero_3086: ABC-type sugar transport systems, ATPase component protein [K05816; EC 7.6.2.10]
pstS (Hsero_1255): ABC-type phosphate transport system, periplasmic component protein [K02040]
pstC (Hsero_1256): ABC-type phosphate transport system, permease component protein [K02037]
pstA (Hsero_1257): ABC-type phosphate transport system, permease component protein [K02038]
pstB (Hsero_1258): ABC-type phosphate transport system, ATPase component protein [K02036; EC 7.3.2.1]
Hsero_4730: ABC-type phosphate/phosphonate transport system, periplasmic protein [K02044]
Hsero_4727: ABC-type phosphate/phosphonate transport system, permease component protein [K02042]
Hsero_4728: ABC-type phosphate/phosphonate transport system, permease component protein [K02042]
Hsero_4729: ABC-type phosphate/phosphonate transport system, ATPase component protein [K02041; EC 7.3.2.2]
glnH (Hsero_3515): ABC-type glutamine transport/signal transduction system, periplasmic component protein [K10036]
glnP (Hsero_3514): ABC-type glutamine transport system, permease component protein [K10037]
glnQ (Hsero_3513): ABC-type glutamine transport system, ATPase component protein [K10038; EC 7.4.2.1]
Hsero_3857: ABC-type glutamate/aspartate transport system, periplasmic component protein [K10001]
hisJ (Hsero_3520): ABC-type amino acid transport/signal transduction system, periplasmic component protein [K10001]
gltK (Hsero_3517): ABC-type glutamate/aspartate transport system, permease component protein [K10002]
gltK (Hsero_3855): ABC-type glutamate/aspartate transport system, permease component protein [K10002]
gltJ (Hsero_3518): ABC-type glutamate/aspartate transport system, permease component protein [K10003]
gltJ (Hsero_3856): ABC-type glutamate/aspartate transport system, permease component protein [K10003]
gltL (Hsero_3854): ABC-type glutamate/aspartate transport system, ATPase component protein [K10004; EC 7.4.2.1]
gltL (Hsero_3516): ABC-type glutamate/aspartate transport system, ATPase component protein [K10004; EC 7.4.2.1]
Hsero_2157: ABC-type amino acid transport/signal transduction system, periplasmic component/domain protein [K02424]
Hsero_2156: ABC-type amino acid transport system, permease component protein [K10009]
Hsero_0955: conserved hypothetical protein [K01999]
Hsero_0148: ABC-type branched-chain amino acid transport system, periplasmic component protein [K01999]
Hsero_2931: ABC-type amino acid transport system, periplasmic component protein [K01999]
livK (Hsero_3990): ABC-type branched-chain amino acid transport system, periplasmic component protein [K01999]
Hsero_4005: ABC-type branched-chain amino acid transport system, periplasmic component protein [K01999]
livK (Hsero_3465): ABC-type branched-chain amino acid transport system, periplasmic component protein [K01999]
Hsero_3661: ABC-type amino acid transport system, periplasmic component protein [K01999]
Hsero_4011: ABC-type branched-chain amino acid transport system, periplasmic component protein [K01999]
livK (Hsero_1662): ABC-type branched-chain amino acid transport system, periplasmic component protein [K01999]
Hsero_3068: ABC-type branched-chain amino acid transport system,periplasmic component protein [K01999]
Hsero_4174: ABC-type branched-chain amino acid transport system, periplasmic component protein [K01999]
Hsero_2563: ABC-type amino acid transport system, periplasmic component protein [K01999]
livK (Hsero_1785): ABC-type branched-chain amino acid transport system, periplasmic component protein [K01999]
Hsero_1349: ABC-type amino acid transport system, periplasmic component protein [K01999]
livJ (Hsero_2457): ABC-type branched-chain amino acid transport system, periplasmic component protein [K01999]
livK (Hsero_4649): ABC-type branched-chain amino acid transport system, periplasmic component protein [K01999]
Hsero_3035: ABC-type branched-chain amino acid transport system, periplasmic component protein [K01999]
Hsero_4122: ABC-type branched-chain amino acid transport system, periplasmic component protein [K01999]
livK (Hsero_0174): ABC-type branched-chain amino acid transport system, periplasmic component protein [K01999]
livK (Hsero_3960): ABC-type branched-chain amino acid transport system, periplasmic component protein [K01999]
livK (Hsero_1619): ABC-type branched-chain amino acid transport system, periplasmic component protein [K01999]
Hsero_1628: ABC-type branched-chain amino acid transport systems periplasmic component, protein [K01999]
Hsero_4794: ABC-type amino acid transport system, periplasmic component protein [K01999]
livH (Hsero_2456): ABC-type branched-chain amino acid transport system, permease component protein [K01997]
livH (Hsero_0953): ABC-type branched-chain amino acid transport system, permease component protein [K01997]
livH (Hsero_0177): ABC-type branched-chain amino acid transport system, permease component protein [K01997]
Hsero_2932: ABC-type amino acid transport system, permease component protein [K01997]
livH (Hsero_3999): ABC-type branched-chain amino acid transport system, permease component protein [K01997]
Hsero_3660: ABC-type amino acid transport system, permease component protein [K01997]
Hsero_4012: ABC-type branched-chain amino acid transport system, permease component protein [K01997]
livH (Hsero_1663): ABC-type branched-chain aminoacid transport system, permease component protein [K01997]
Hsero_4793: ABC-type branched-chain amino acid transport system, permease component protein [K01997]
Hsero_2565: ABC-type amino acid transport system, permease component protein [K01997]
livH (Hsero_1786): ABC-type branched-chain amino acid transport system, permease component protein [K01997]
Hsero_1350: ABC-type amino acid transport system, permease component protein [K01997]
livH (Hsero_2248): ABC-type branched-chain amino acid transport system, permease component protein [K01997]
livH (Hsero_4650): ABC-type branched-chain amino acid transport system, permease component protein [K01997]
livH (Hsero_4120): ABC-type branched-chain amino acid transport system, permease component protein [K01997]
livH (Hsero_1188): ABC-type branched-chain amino acid transport system, permease component protein [K01997]
Hsero_4013: ABC-type branched-chain amino acid transport system, permease component protein [K01995]
livG (Hsero_1787): ABC-type branched-chain amino acid transport system, ATPase component protein [K01995]
Hsero_1351: ABC-type amino acid transport system, composite ATP-binding/permease components protein [K01995]
livGM (Hsero_4119): ABC-type branched-chain amino acid transport system, composite ATP-binding/permease components protein [K01995]
livM (Hsero_1664): ABC-type branched-chain amino acid transport system, permease component protein [K01998]
livM (Hsero_0178): ABC-type branched-chain amino acid transport system, permease component protein [K01998]
livM (Hsero_0954): ABC-type branched-chain amino acid transport system, permease component protein [K01998]
livM (Hsero_1189): ABC-type branched-chain amino acid transport system, permease component protein [K01998]
Hsero_2564: ABC-type amino acid transport system, permease component protein [K01998]
livM (Hsero_2249): ABC-type branched-chain amino acid transport system, permease component protein [K01998]
Hsero_3659: ABC-type amino acid transport system, permease component protein [K01998]
livM (Hsero_3998): ABC-type branched-chain amino acid transport system, permease component protein [K01998]
Hsero_2933: ABC-type amino acid transport system, permease component protein [K01998]
livM (Hsero_4651): ABC-type branched-chain amino acid transport system, permease component protein [K01998]
Hsero_4792: ABC-type amino acid transport system, permease component protein [K01998]
livG (Hsero_0952): ABC-type branched-chain amino acid transport system, ATPase component protein [K01995]
livG (Hsero_0179): ABC-type branched-chain amino acid transport system, ATPase component protein [K01995]
Hsero_2934: ABC-type amino acid transport system, ATPase component protein [K01995]
livG (Hsero_3997): ABC-type branched-chain amino acid transport system, ATPase component protein [K01995]
Hsero_3658: ABC-type amino acid transport system, ATPase component protein [K01995]
livG (Hsero_1665): ABC-type branched-chain amino acid transport system, ATPase component protein [K01995]
livG (Hsero_2250): ABC-type branched-chain amino acid transport system, ATPase component protein [K01995]
Hsero_4796: ABC-type amino acid transport system, ATPase component protein [K01995]
Hsero_2566: ABC-type amino acid transport system protein, ATPase component protein [K01995]
livG (Hsero_1190): ABC-type branched-chain amino acid transport system, ATPase component protein [K01995]
livG (Hsero_2455): ABC-type branched-chain amino acid transport system, ATPase component protein [K01995]
livG (Hsero_4652): ABC-type branched-chain amino acid transport system, ATPase component protein [K01995]
livF (Hsero_1666): ABC-type branched-chain amino acid transport system, ATPase component protein [K01996]
livF (Hsero_0180): ABC-type branched-chain amino acid transport system, ATPase component protein [K01996]
livF (Hsero_0957): ABC-type branched-chain amino acid transport system, ATPase component protein [K01996]
livF (Hsero_1191): ABC-type branched-chain amino acid transport system, ATPase component protein [K01996]
Hsero_1352: ABC-type amino acid transport system, ATPase component protein [K01996]
Hsero_2562: ABC-type amino acid transport system, ATPase component protein [K01996]
livF (Hsero_2251): ABC-type branched-chain amino acid transport system, ATPase component protein [K01996]
livF (Hsero_2454): ABC-type branched-chain amino acid transport system, ATPase component protein [K01996]
Hsero_3657: ABC-type amino acid transport system, ATPase component protein [K01996]
livF (Hsero_4118): ABC-type branched-chain amino acid transport system, ATPase component protein [K01996]
livF (Hsero_1788): ABC-type branched-chain amino acid transport system, ATPase component protein [K01996]
livF (Hsero_3996): ABC-type branched-chain amino acid transport system, ATPase component protein [K01996]
Hsero_2935: ABC-type amino acid transport system, ATPase component protein [K01996]
Hsero_4014: ABC-type branched-chain amino acid transport system, ATPase component protein [K01996]
livF (Hsero_4653): ABC-type branched-chain amino acid transport system, ATPase component protein [K01996]
Hsero_4795: ABC-type amino acid transport system, ATPase component protein [K01996]
Hsero_0992: ABC-type metal ion transport system, periplasmic component/surface antigen protein [K02073]
Hsero_2322: ABC-type metal ion transport system, periplasmic component/surface antigen protein [K02073]
nlpA (Hsero_1794): ABC-type metal ion transport system, periplasmic component/surface antigen protein [K02073]
Hsero_1558: ABC-type metal ion transport system, periplasmic component/surface antigen protein [K02073]
Hsero_4753: ABC-type metal ion transport system, periplasmic component/surface antigen protein [K02073]
Hsero_0993: ABC-type metal ion transport system, permease component protein [K02072]
Hsero_2324: ABC-type metal ion transport system, permease component protein [K02072]
Hsero_1559: ABC-type metal ion transport system, permease component protein [K02072]
Hsero_0994: ABC-type metal ion transport system, ATPase component protein [K02071]
Hsero_2323: ABC-type metal ion transport system, ATPase component protein [K02071]
Hsero_1560: ABC-type metal ion transport system, ATPase component protein [K02071]
Hsero_2635: ABC-type branched-chain amino acid transport system, periplasmic component protein [K11959]
urtA (Hsero_4713): ABC-type urea transport system, periplasmic component protein [K11959]
Hsero_2634: ABC-type branched-chain amino acid transport system, permease component protein [K11960]
urtB (Hsero_4714): ABC-type urea transport system, permease component protein [K11960]
Hsero_2633: ABC-type branched-chain amino acid transport system, permease component protein [K11961]
urtC (Hsero_4715): urea transport system, permease component protein [K11961]
Hsero_2632: ABC-type branched-chain amino acid transport system, ATPase component protein [K11962]
urtD (Hsero_4716): urea transport system, ATPase component protein [K11962]
urtE (Hsero_4717): ABC-type urea transport system, ATPase component protein [K11963]
Hsero_2631: ABC-type branched-chain amino acid transport system, ATPase component protein [K11963]
ddpA (Hsero_1843): ABC-type dipeptide transport system, periplasmic protein [K13889]
dppB (Hsero_1844): ABC-type dipeptide/oligopeptide/nickel transport system, permease component protein [K13890]
dppC (Hsero_1845): ABC-type dipeptide/oligopeptide/nickel transport system, permease component protein [K13891]
Hsero_1842: ABC-type transport system, duplicated ATPase component protein [K13892]
Hsero_3423: ABC-type oligopeptide transport system, periplasmic component protein [K13893]
Hsero_3422: ABC-type uncharacterized transport system, permease component protein [K13894]
Hsero_3421: ABC-type uncharacterized transport system, permease component protein [K13895]
Hsero_3420: ABC-type uncharacterized transport system, duplicated ATPase component protein [K13896]
lolE (Hsero_2778): ABC-type lipoprotein release transport system, permease component protein [K09808]
lolD (Hsero_2777): ABC-type lipoprotein release transport system, ATPase component protein [K09810; EC 7.6.2.-]
Hsero_3108: permease transmembrane protein [K07091]
Hsero_3107: permease transmembrane protein [K11720]
Hsero_3972: ABC-type transport system, ATPase component protein [K06861; EC 7.5.2.5]
ftsX (Hsero_4148): cell division (FtsX) protein [K09811]
ftsE (Hsero_4147): ATPase involved in cell division protein [K09812]
Hsero_3566: ABC-type multidrug transport system, ATPase and permease components protein [K11085; EC 7.5.2.6]
cyaB (Hsero_2881): ABC-type bacteriocin/lantibiotic (cyclolysin-type) secretion transporter protein [K11004]
Hsero_3860: ABC-type transport system involved in Fe-S cluster assembly, permease and ATPase components, protein [K24821]
Hsero_4782: ABC-type multidrug transport system, ATPase/permease components hybrid protein [K18893]
sunT (Hsero_3046): ABC-type bacteriocin/lantibiotic exporter, containing an N-terminal double-glycine peptidase domain protein [K12541]
Hsero_1806: ABC-type bacteriocin/lantibiotic ATPase/permease fusion exporter protein [K12541]
Hsero_2045: ABC-type antimicrobial peptide transport system, ATPase component protein [K05685; EC 7.6.2.-]
pvdE (Hsero_2349): ABC-type siderophore (cyclic peptide) export system protein [K06160]
Hsero_2816: ABC-type uncharacterized transport system, permease and ATPase components, protein [K02471]
Hsero_4779: ABC-type uncharacterized transport system, permease and ATPase components protein [K02471]

The pathway described above: ABC transporters - Herbaspirillum seropedicae SmR1
KEGG pathway hse02010
Class: Environmental Information Processing > Membrane transport
